Pathway: Tryptophan metabolism - Mycobacterium avium 104
KEGG pathway mav00380
Organism: Mycobacterium avium 104 (Prokaryotes > Bacteria > Actinomycetota > Mycobacterium)
Projected from a reference pathway through KEGG orthologs, so not all of it need apply to this organism.
Class: Metabolism > Amino acid metabolism

[Reactions]
- 3-Hydroxyanthranilate => Cinnavalininate. 2 3-Hydroxyanthranilate + 4 Oxygen <=> Cinnavalininate + 2 Superoxide + 2 Hydrogen peroxide + 2 H+ (R02670, EC 1.11.1.21, 1.11.1.6). Catalysed by catalase: MAV_3520, katE (MAV_4069), katA (MAV_4926), katA (MAV_4927); catalase-peroxidase: katG (MAV_2753).
- Indole-3-acetaldehyde => Indole-3-acetate. Indole-3-acetaldehyde + NAD+ + H2O <=> Indole-3-acetate + NADH + H+ (R02678, EC 1.2.1.3). Catalysed by aldehyde dehydrogenase (NAD+): MAV_0713, MAV_0944, MAV_1275, MAV_1340, MAV_1643, MAV_1825, MAV_1922, MAV_1944, MAV_2564, MAV_2647, MAV_4946, MAV_5095, MAV_5147, MAV_5202.
- (Indol-3-yl)acetamide => Indole-3-acetate. (Indol-3-yl)acetamide + H2O <=> Indole-3-acetate + Ammonia (R03096, EC 3.5.1.4). Catalysed by amidase: MAV_0676, MAV_1414, MAV_2032.
- 3-Hydroxykynurenamine => 4,8-Dihydroxyquinoline. 3-Hydroxykynurenamine + Oxygen <=> 4,8-Dihydroxyquinoline + Ammonia + Hydrogen peroxide (R04907, EC 1.4.3.4). Catalysed by monoamine oxidase: MAV_4062.
- 2-Oxoadipate => Glutaryl-CoA. 2-Oxoadipate + CoA + NAD+ <=> Glutaryl-CoA + CO2 + NADH + H+ (R01933, EC 1.2.1.-). Catalysed by dihydrolipoyl dehydrogenase: lpdA (MAV_4687).
- Glutaryl-CoA => Crotonoyl-CoA. Glutaryl-CoA + Electron-transferring flavoprotein <=> Crotonoyl-CoA + Reduced electron-transferring flavoprotein + CO2 (R02488, EC 1.3.8.6). Catalysed by glutaryl-CoA dehydrogenase: MAV_4767.
- Crotonoyl-CoA => (S)-3-Hydroxybutanoyl-CoA. (S)-3-Hydroxybutanoyl-CoA <=> Crotonoyl-CoA + H2O (R03026, EC 4.2.1.17). Catalysed by enoyl-CoA hydratase: MAV_1195, MAV_1678, MAV_3307, MAV_3904; 3-hydroxyacyl-CoA dehydrogenase / enoyl-CoA hydratase / 3-hydroxybutyryl-CoA epimerase: MAV_0981, MAV_2701.
- (S)-3-Hydroxybutanoyl-CoA => Acetoacetyl-CoA. (S)-3-Hydroxybutanoyl-CoA + NAD+ <=> Acetoacetyl-CoA + NADH + H+ (R01975, EC 1.1.1.35). Catalysed by 3-hydroxyacyl-CoA dehydrogenase / enoyl-CoA hydratase / 3-hydroxybutyryl-CoA epimerase: MAV_0981, MAV_2701.
- Acetoacetyl-CoA => Acetyl-CoA. 2 Acetyl-CoA <=> CoA + Acetoacetyl-CoA (R00238, EC 2.3.1.16, 2.3.1.9). Catalysed by acetyl-CoA C-acetyltransferase: MAV_0636, MAV_0980, MAV_1076, MAV_1198, MAV_1544, MAV_1573, MAV_1596, MAV_1817, MAV_1842, MAV_1863, MAV_2127, MAV_2557, MAV_2584, MAV_2702, MAV_2851, MAV_4915, MAV_5079, MAV_5081.
- 5-Hydroxykynurenamine => 4,6-Dihydroxyquinoline. 5-Hydroxykynurenamine + H2O + Oxygen <=> 4,6-Dihydroxyquinoline + Ammonia + Hydrogen peroxide + H2O (R04908, EC 1.4.3.4). Catalysed by monoamine oxidase: MAV_4062.
- Serotonin => 5-Hydroxyindoleacetaldehyde. Serotonin + H2O + Oxygen <=> 5-Hydroxyindoleacetaldehyde + Ammonia + Hydrogen peroxide (R02908, EC 1.4.3.4). Catalysed by monoamine oxidase: MAV_4062.
- 5-Hydroxyindoleacetaldehyde => 5-Hydroxyindoleacetate. 5-Hydroxyindoleacetaldehyde + NAD+ + H2O <=> 5-Hydroxyindoleacetate + H+ + NADH (R04903, EC 1.2.1.3). Catalysed by aldehyde dehydrogenase (NAD+): MAV_0713, MAV_0944, MAV_1275, MAV_1340, MAV_1643, MAV_1825, MAV_1922, MAV_1944, MAV_2564, MAV_2647, MAV_4946, MAV_5095, MAV_5147, MAV_5202.
- Tryptamine => Indole-3-acetaldehyde. Tryptamine + H2O + Oxygen <=> Indole-3-acetaldehyde + Ammonia + Hydrogen peroxide (R02173, EC 1.4.3.4). Catalysed by monoamine oxidase: MAV_4062.
